Pathway: Citrate cycle (TCA cycle) - Candidatus Megaera polyxenophila
KEGG pathway mpoy00020
Organism: Candidatus Megaera polyxenophila (Prokaryotes > Bacteria > Alphaproteobacteria > Megaera)
Derived from the reference map by orthology, which does not show that the pathway is active here.
Only part of this genome's gene assignments is listed here.
Class: Metabolism > Carbohydrate metabolism

The citrate cycle (TCA cycle, Krebs cycle) is an important aerobic pathway for the final steps of the oxidation of carbohydrates and fatty acids. The cycle starts with acetyl-CoA, the activated form of acetate, derived from glycolysis and pyruvate oxidation for carbohydrates and from beta oxidation of fatty acids. The two-carbon acetyl group in acetyl-CoA is transferred to the four-carbon compound of oxaloacetate to form the six-carbon compound of citrate. In a series of reactions two carbons in citrate are oxidized to CO2 and the reaction pathway supplies NADH for use in the oxidative phosphorylation and other metabolic processes. The pathway also supplies important precursor metabolites including 2-oxoglutarate. At the end of the cycle the remaining four-carbon part is transformed back to oxaloacetate. According to the genome sequence data, many organisms seem to lack genes for the full cycle, but contain genes for specific segments.

Reactions
Enzyme N6-(dihydrolipoyl)lysine <=> Enzyme N6-(lipoyl)lysine. Enzyme N6-(dihydrolipoyl)lysine + NAD+ <=> Enzyme N6-(lipoyl)lysine + NADH + H+ (R07618, EC 1.8.1.4). Catalysed by dihydrolipoyl dehydrogenase: lpdA (N3Z16_00940), lpdA (N3Z16_08310).
Succinyl-CoA <=> Succinate. ATP + Succinate + CoA <=> ADP + Orthophosphate + Succinyl-CoA (R00405, EC 6.2.1.5). Catalysed by succinyl-CoA synthetase alpha subunit: sucD (N3Z16_03290).
Fumarate <=> (S)-Malate. (S)-Malate <=> Fumarate + H2O (R01082, EC 4.2.1.2). Catalysed by fumarate hydratase, class II: fumC (N3Z16_08320).
